Glycolysis / Gluconeogenesis in Xenorhabdus innexi HGB1681 deposited as PTA 6826 in the American Type Culture Collection
Subsystem of EMBL GEMs Xenorhabdus innexi HGB1681 deposited as PTA 6826 in the American Type Culture Collection, a genome-scale metabolic model of Xenorhabdus innexi HGB1681 deposited as PTA 6826 in the American Type Culture Collection. It holds 14 reactions and 25 genes.
The model file names no subsystems; reactions are grouped by the subsystem or pathway that their identifiers have in BiGG, VMH, KEGG or MetaCyc, so a group may be only a fragment of its pathway.

- Ethanol + NADP+ <=> Acetaldehyde + H+ + NADPH in the cytosol. Alcohol dehydrogenase (ethanol, NADP) (EC 1.1.1.1, 1.1.1.184, 1.1.1.2), encoded by WP_086954234.1 or WP_086955220.1.
- D-Glycerate 2-phosphate <=> H2O + Phosphoenolpyruvate in the cytosol. Enolase (EC 4.2.1.11), encoded by WP_086955492.1.
- ADP + H+ + Phosphoenolpyruvate => ATP + Pyruvate in the cytosol. Pyruvate kinase (EC 2.7.1.40), encoded by WP_086953033.1 or WP_086953378.1 or WP_086953528.1.
- CoA + NAD+ + Pyruvate => Acetyl-CoA + CO2 + NADH in the cytosol. Pyruvate dehydrogenase (EC 2.3.1.12), encoded by WP_086955914.1 and WP_086955915.1 and WP_086955916.1.
- ATP + H2O + Pyruvate => AMP + 2 H+ + Phosphoenolpyruvate + Phosphate in the cytosol. Phosphoenolpyruvate synthase (EC 2.7.9.2), encoded by WP_086953383.1.
- ATP + D-Glucose => ADP + D-Glucose 6-phosphate + H+ in the cytosol. Hexokinase (D-glucose:ATP) (EC 2.7.1.2), encoded by WP_086953211.1 or WP_086956031.1.
- D-Glucose 6-phosphate <=> D-Fructose 6-phosphate in the cytosol. Glucose-6-phosphate isomerase (EC 5.3.1.9), encoded by WP_086954128.1.
- ATP + D-Fructose 6-phosphate => ADP + D-Fructose 1,6-bisphosphate + H+ in the cytosol. Phosphofructokinase (EC 2.7.1.11), encoded by WP_086954962.1.
- D-Fructose 1,6-bisphosphate <=> Dihydroxyacetone phosphate + Glyceraldehyde 3-phosphate in the cytosol. Fructose-bisphosphate aldolase (EC 4.1.2.13), encoded by WP_086953494.1 or WP_086954632.1 or WP_086955818.1.
- Dihydroxyacetone phosphate <=> Glyceraldehyde 3-phosphate in the cytosol. Triose-phosphate isomerase (EC 5.3.1.1), encoded by WP_086954964.1.
- Glyceraldehyde 3-phosphate + NAD+ + Phosphate <=> 3-Phospho-D-glyceroyl phosphate + H+ + NADH in the cytosol. Glyceraldehyde-3-phosphate dehydrogenase (EC 1.2.1.59), encoded by WP_086953298.1.
- 3-Phospho-D-glycerate + ATP <=> 3-Phospho-D-glyceroyl phosphate + ADP in the cytosol. Phosphoglycerate kinase (EC 2.7.2.3), encoded by WP_086955816.1.
- D-Fructose 1,6-bisphosphate + H2O => D-Fructose 6-phosphate + Phosphate in the cytosol. Fructose-bisphosphatase (EC 3.1.3.11), encoded by WP_086953783.1 or WP_086955124.1.
- D-Glycerate 2-phosphate <=> 3-Phospho-D-glycerate in the cytosol. Phosphoglycerate mutase (EC 5.4.2.12), encoded by WP_086953744.1 or WP_086954247.1 or WP_086956416.1.